Tyrosine metabolism in Roseburia inulinivorans ERR1203941
Subsystem of AGORA2 Roseburia inulinivorans ERR1203941, a genome-scale metabolic model of Roseburia inulinivorans ERR1203941, version 2.01. It holds 3 reactions and 4 genes.

- NAD+ + Prephenate -> 3-(4-hydroxyphenyl)pyruvate + CO2 + NADH in the cytosol. prephenate dehydrogenase (EC 1.3.1.12), encoded by ERR1203941.contigs.RAST.CDS.3642. MetaNetX MNXR4402.
- 2-Oxoglutarate + L-tyrosine <-> 3-(4-hydroxyphenyl)pyruvate + L-glutamate in the cytosol. Tyrosine Transaminase (EC 2.6.1.1, 2.6.1.5, 2.6.1.57, 2.6.1.9), encoded by (ERR1203941.contigs.RAST.CDS.326 or ERR1203941.contigs.RAST.CDS.1019) or ERR1203941.contigs.RAST.CDS.1019 or (unknown gene and ERR1203941.contigs.RAST.CDS.1018). KEGG R00734; MetaNetX MNXR105000.
- NADP+ + Prephenate -> 3-(4-hydroxyphenyl)pyruvate + CO2 + NADPH in the cytosol. PrephenateNADP+ oxidoreductase(decarboxylating) (EC 1.3.1.13), encoded by ERR1203941.contigs.RAST.CDS.3642. MetaNetX MNXR4403.